L-lysine biosynthesis via DAP pathway in Ginsengibacter hankyongi

Class: Amino-acid biosynthesis. Proteins placed by automatic annotation (unreviewed entries).

Sub-pathway: (S)-tetrahydrodipicolinate from L-aspartate
Step 1 of 4: aspartate kinase (EC 2.7.2.4). Genes: FW778_05835 (A0A5J5ILE0), FW778_03055 (A0A5J5IMC2)
  L-aspartate + ATP = 4-phospho-L-aspartate + ADP [RHEA:23776]
Step 1 of 4: aspartate kinase (EC 2.7.2.4); homoserine dehydrogenase (EC 1.1.1.3). Genes: thrA (FW778_15365, A0A5J5IGD2)
  L-aspartate + ATP = 4-phospho-L-aspartate + ADP [RHEA:23776]
  L-homoserine + NAD(+) = L-aspartate 4-semialdehyde + NADH + H(+) [RHEA:15757]
  L-homoserine + NADP(+) = L-aspartate 4-semialdehyde + NADPH + H(+) [RHEA:15761]
Step 2 of 4: aspartate-semialdehyde dehydrogenase (EC 1.2.1.11). Genes: asd (FW778_08620, A0A5J5IPX8)
  L-aspartate 4-semialdehyde + phosphate + NADP(+) = 4-phospho-L-aspartate + NADPH + H(+) [RHEA:24284]
Step 3 of 4: 4-hydroxy-tetrahydrodipicolinate synthase (EC 4.3.3.7). Genes: dapA (FW778_18285, A0A5J5ID09)
  L-aspartate 4-semialdehyde + pyruvate = (2S,4S)-4-hydroxy-2,3,4,5-tetrahydrodipicolinate + H2O + H(+) [RHEA:34171]

Sub-pathway: DL-2,6-diaminopimelate from LL-2,6-diaminopimelate
Step 1 of 1: diaminopimelate epimerase (EC 5.1.1.7). Genes: dapF (FW778_13970, A0A5J5IJV3)
  (2S,6S)-2,6-diaminopimelate = meso-2,6-diaminopimelate [RHEA:15393]

Sub-pathway: L-lysine from DL-2,6-diaminopimelate
Step 1 of 1: diaminopimelate decarboxylase (EC 4.1.1.20). Genes: lysA (FW778_05775, A0A5J5IKJ0)
  meso-2,6-diaminopimelate + H(+) = L-lysine + CO2 [RHEA:15101]
